Siroheme biosynthesis in Desulfocurvibacter africanus subsp. africanus str. Walvis Bay

Class: Porphyrin-containing compound metabolism. Proteins placed by automatic annotation (unreviewed entries).

Sub-pathway: sirohydrochlorin from precorrin-2
Step 1 of 1: precorrin-2 dehydrogenase (EC 1.3.1.76). Genes: Desaf_2951 (F3Z249)
  precorrin-2 + NAD(+) = sirohydrochlorin + NADH + 2 H(+) [RHEA:15613]

Not placed at a step:
Other members. Genes: Desaf_1011 (F3YWH3)
